# Ccdc185
Organism: Mus musculus (translated from human by orthology)
Identifier: Q3V118

Regulation collected from pathway and interaction resources:
- Binding partners, no direction known: Ccdc85b [HPRD, SPIKE; PMID 16189514]; Krt15 [HPRD, SPIKE; PMID 16189514]; Krt40 [HuRI, IntAct; PMID 25416956, 32296183]; Krtap4-2 [HPRD, SPIKE; PMID 16189514]; Krtap4-24 [HPRD, SPIKE; PMID 16189514]; Krtap4-25 [HPRD, SPIKE; PMID 16189514]; Krtap4-7 [HPRD, SPIKE; PMID 16189514]; Mdfi [HPRD, HuRI, IntAct, SPIKE; PMID 16189514, 32296183]; Pdlim7 [HPRD, SPIKE; PMID 16189514]